polyphenols (PW123665)

Organism: Arabidopsis thaliana
Category: Metabolic

Proteins
phenylalanine ammonia lyase 1 (PAL1, P35510)

Compounds and other labels in the diagram
Ammonium; L-Phenylalanine; trans-Cinnamic acid

Reactions among these elements
1. L-Phenylalanine => trans-Cinnamic acid + Ammonium; enzyme: phenylalanine ammonia lyase (PAL1)